AGORA2 Fructobacillus pseudoficulneus DSM 15468: Phenylalanine metabolism
Organism: Fructobacillus pseudoficulneus DSM 15468
7 reactions and 8 genes.

1. 3-deoxy-D-arabino-heptulosonate 7-phosphate synthetase, EC 4.1.2.15
   D-Erythrose 4-phosphate + Water + Phosphoenolpyruvate -> 2-Dehydro-3-deoxy-D-arabino-heptonate 7-phosphate + hydrogenphosphate  (cytosol)
   Genes: unknown genes and BLW39_RS02640
   MetaNetX MNXR1486

2. 3-dehydroquinate synthase, EC 4.2.3.4
   2-Dehydro-3-deoxy-D-arabino-heptonate 7-phosphate -> 3-Dehydroquinate + hydrogenphosphate  (cytosol)
   Genes: BLW39_RS02635
   MetaNetX MNXR1594

3. 3-dehydroquinate dehydratase, irreversible, EC 4.2.1.10
   3-Dehydroquinate -> 3-Dehydroshikimate + Water  (cytosol)
   Genes: BLW39_RS00300 or BLW39_RS01930
   MetaNetX MNXR55233

4. shikimate dehydrogenase, EC 1.1.1.25
   3-Dehydroshikimate + proton + Nicotinamide adenine dinucleotide phosphate - reduced <-> Nicotinamide adenine dinucleotide phosphate + Shikimate  (cytosol)
   Genes: BLW39_RS01925
   MetaNetX MNXR55917

5. shikimate kinase, EC 2.7.1.71
   ATP + Shikimate -> ADP + proton + Shikimate 5-phosphate  (cytosol)
   Genes: BLW39_RS01955
   MetaNetX MNXR4842

6. 3-phosphoshikimate 1-carboxyvinyltransferase, EC 2.5.1.19
   Phosphoenolpyruvate + Shikimate 5-phosphate <-> 5-O-(1-Carboxyvinyl)-3-phosphoshikimate + hydrogenphosphate  (cytosol)
   Genes: BLW39_RS01945
   MetaNetX MNXR4464

7. chorismate synthase, EC 4.2.3.5
   5-O-(1-Carboxyvinyl)-3-phosphoshikimate -> chorismate + hydrogenphosphate  (cytosol)
   Genes: BLW39_RS01940
   MetaNetX MNXR1160